Pentose and glucuronate interconversions in Blautia luti ERR2221098
Subsystem of AGORA2 Blautia luti ERR2221098, a genome-scale metabolic model of Blautia luti ERR2221098, version 2.01. It holds 8 reactions and 8 genes.

- L-arabinitol + NADP+ ⇌ L-arabinose + H+ + NADPH in the cytosol. L-arabinitol:NADP oxidoreductase (EC 1.1.1.21), encoded by ERR2221098.contigs.RAST.CDS.4049.
- L-arabinose ⇌ L-Ribulose in the cytosol. L-arabinose isomerase (EC 5.3.1.4), encoded by ERR2221098.contigs.RAST.CDS.1255.
- 2-Dehydro-3-deoxy-D-gluconate + ATP → 2-Dehydro-3-deoxy-D-gluconate 6-phosphate + ADP + H+ in the cytosol. 2-dehydro-3-deoxygluconokinase (EC 2.7.1.178, 2.7.1.45), encoded by ERR2221098.contigs.RAST.CDS.3473.
- H+ + (R)-lactaldehyde + NADPH ⇌ (R)-propane-1,2-diol + NADP+ in the cytosol. Lacaldehyde reductase (R-propane-1,2-diol forming), NADPH (EC 1.1.1.21), encoded by ERR2221098.contigs.RAST.CDS.2052.
- D-Mannonate + NAD+ ⇌ D-Fructuronate + H+ + NADH in the cytosol. Mannonate oxidoreductase (EC 1.1.1.57), encoded by ERR2221098.contigs.RAST.CDS.3783.
- L-Ribulose 5-phosphate ⇌ D-xylulose 5-phosphate(2-) in the cytosol. L-ribulose-phosphate 4-epimerase (EC 5.1.3.4), encoded by ERR2221098.contigs.RAST.CDS.2775 or ERR2221098.contigs.RAST.CDS.1614.
- ATP + L-xylulose ⇌ ADP + H+ + L-Xylulose 1-phosphate in the cytosol. Rhamnulokinase (EC 2.7.1.5), encoded by ERR2221098.contigs.RAST.CDS.2184.
- H2O + 2 NAD+ + UDPglucose ⇌ 3 H+ + 2 NADH + UDP-D-glucuronate in the cytosol. UDPglucoseNAD+ oxidoreductase (EC 1.1.1.22), no gene assigned.